One subsystem of AGORA2 Bacillus massiliosenegalensis JC6, a genome-scale metabolic model of Bacillus massiliosenegalensis JC6, version 2.01: 18 reactions and 6 genes.

reaction | equation | compartment | EC | gene rule | PMID
Chorismate pyruvate lyase | chorismate -> 4-hydroxybenzoate + Pyruvate | cytosol | 4.1.3.40 | - | -
Hydroxybenzoate octaprenyltransferase | 4-hydroxybenzoate + all-trans-Octaprenyl diphosphate -> 3-Octaprenyl-4-hydroxybenzoate + Diphosphate | cytosol | 2.5.1.39 | - | -
Octaprenyl-hydroxybenzoate decarboxylase | 3-Octaprenyl-4-hydroxybenzoate + H+ -> 2-Octaprenylphenol + CO2 | cytosol | 4.1.1.- | - | -
2-Octaprenylphenol hydroxylase (anaerobic) | 2-Octaprenylphenol + 2 ATP + 3 H2O + NAD+ -> 2-Octaprenyl-6-hydroxyphenol + 2 ADP + 3 H+ + NADH + 2 phosphate | cytosol | - | - | -
2-octaprenyl-6-hydroxyphenol methylase | 2-Octaprenyl-6-hydroxyphenol + S-Adenosyl-L-methionine -> 2-Octaprenyl-6-methoxyphenol + S-Adenosyl-L-homocysteine + H+ | cytosol | 2.1.1.222, 2.1.1.64 | - | -
2-octaprenyl-6-methoxyphenol hydroxylase (anaerobic) | 2-Octaprenyl-6-methoxyphenol + 2 ATP + 3 H2O + NAD+ -> 2-Octaprenyl-6-methoxy-1,4-benzoquinol + 2 ADP + 3 H+ + NADH + 2 phosphate | cytosol | 1.14.13.- | - | -
2-Octaprenyl-6-methoxy-benzoquinol methylase | 2-Octaprenyl-6-methoxy-1,4-benzoquinol + S-Adenosyl-L-methionine -> 2-Octaprenyl-3-methyl-6-methoxy- 1,4-benzoquinol + S-Adenosyl-L-homocysteine + H+ | cytosol | 2.1.1.201 | - | -
2-Octaprenyl-3-methyl-6-methoxy-1,4-benzoquinol hydroxylase (anaerobic) | 2-Octaprenyl-3-methyl-6-methoxy- 1,4-benzoquinol + 2 ATP + 3 H2O + NAD+ -> 2-Octaprenyl-3-methyl-5-hydroxy-6-methoxy-1,4-benzoquinol + 2 ADP + 3 H+ + NADH + 2 phosphate | cytosol | 1.14.13.- | - | -
3-Dimethylubiquinonol 3-methyltransferase | 2-Octaprenyl-3-methyl-5-hydroxy-6-methoxy-1,4-benzoquinol + S-Adenosyl-L-methionine -> S-Adenosyl-L-homocysteine + H+ + Ubiquinol-8 | cytosol | 2.1.1.64 | - | -
isochorismate synthase | chorismate <-> Isochorismate | cytosol | 5.4.99.6 | BMSHG_RS26190 or BMSHG_RS26190 | -
2-succinyl-5-enolpyruvyl-6-hydroxy-3-cyclohexene-1-carboxylic-acid synthase | 2-Oxoglutarate + H+ + Isochorismate -> 2-Succinyl-5-enolpyruvyl-6-hydroxy-3-cyclohexene-1-carboxylate + CO2 | cytosol | 2.2.1.9 | BMSHG_RS13250 | -
2-succinyl-6-hydroxy-2,4-cyclohexadiene-1-carboxylate synthase | 2-Succinyl-5-enolpyruvyl-6-hydroxy-3-cyclohexene-1-carboxylate -> 2-Succinyl-6-hydroxy-2,4-cyclohexadiene-1-carboxylate + Pyruvate | cytosol | 4.2.99.20 | BMSHG_RS13245 | -
O-succinylbenzoate-CoA synthase | 2-Succinyl-6-hydroxy-2,4-cyclohexadiene-1-carboxylate -> H2O + o-Succinylbenzoate | cytosol | 4.2.1.- | BMSHG_RS15225 | -
o-succinylbenzoate-CoA ligase | ATP + CoA + o-Succinylbenzoate -> AMP + Diphosphate + O-Succinylbenzoyl-CoA | cytosol | 6.2.1.26 | BMSHG_RS13235 | -
1,4-dihydroxy-2-naphthoyl-CoA synthase | H+ + O-Succinylbenzoyl-CoA -> 1,4-Dihydroxy-2-naphthoyl-CoA + H2O | cytosol | - | BMSHG_RS13240 | -
naphthoate synthase | O-Succinylbenzoyl-CoA -> CoA + 1,4-Dihydroxy-2-naphthoate | cytosol | 4.1.3.36 | BMSHG_RS13240 | -
1,4-dihydroxy-2-naphthoate octaprenyltransferase | 1,4-Dihydroxy-2-naphthoate + H+ + all-trans-Octaprenyl diphosphate -> 2-Demethylmenaquinol 8 + CO2 + Diphosphate | cytosol | 2.5.1.74 | - | -
S-adenosylmethione:2-demthylmenaquinole methyltransferase (menaquinone 8) | 2-Demethylmenaquinol 8 + S-Adenosyl-L-methionine -> S-Adenosyl-L-homocysteine + H+ + Menaquinol 8 | cytosol | 2.1.1.163 | - | -

Genes: BMSHG_RS13240, BMSHG_RS26190, BMSHG_RS13250, BMSHG_RS13245, BMSHG_RS13235, BMSHG_RS15225

Subsystem: Ubiquinone and other terpenoid-quinone biosynthesis